One subsystem of EMBL GEMs Chloroherpeton thalassium ATCC 35110, a genome-scale metabolic model of Chloroherpeton thalassium ATCC 35110: 10 reactions and 8 genes.
The model file names no subsystems; reactions are grouped by the subsystem or pathway that their identifiers have in BiGG, VMH, KEGG or MetaCyc, so a group may be only a fragment of its pathway.

- NADP+ + D-Serine <-> 2-Aminomalonate semialdehyde + H+ + NADPH in the cytosol. D-serine dehydrogenase, encoded by WP_012499333.1.
- NADP+ + L-Serine <-> 2-Aminomalonate semialdehyde + H+ + NADPH in the cytosol. L-serine dehydrogenase (EC 1.1.1.276), encoded by WP_012499286.1 or WP_012499333.1.
- ATP + (R)-Glycerate -> D-Glycerate 2-phosphate + ADP + H+ in the cytosol. Glycerate kinase (EC 2.7.1.31), encoded by WP_012501204.1.
- 3-Phospho-D-glycerate + NAD+ -> 3-Phosphohydroxypyruvate + H+ + NADH in the cytosol. Phosphoglycerate dehydrogenase (EC 1.1.1.95), encoded by WP_012498776.1.
- 3-Phosphohydroxypyruvate + L-Glutamate -> 2-Oxoglutarate + O-Phospho-L-serine in the cytosol. Phosphoserine transaminase (EC 2.6.1.52), no gene assigned.
- H2O + O-Phospho-L-serine -> Phosphate + L-Serine in the cytosol. Phosphoserine phosphatase (L-serine) (EC 3.1.3.3), encoded by WP_012498597.1.
- L-Serine + 5,6,7,8-Tetrahydrofolate <-> Glycine + H2O + 5,10-Methylenetetrahydrofolate in the cytosol. Glycine hydroxymethyltransferase, reversible (EC 2.1.2.1), encoded by WP_012500494.1.
- Acetyl-CoA + Glycine <-> L-2-Amino-3-oxobutanoate + CoA in the cytosol. Glycine C-acetyltransferase (EC 2.3.1.37), encoded by WP_041468792.1.
- D-Serine -> Ammonium + Pyruvate in the cytosol. D-serine deaminase (EC 4.3.1.18), no gene assigned.
- NAD+ + L-Threonine -> L-2-Amino-3-oxobutanoate + H+ + NADH in the cytosol. L-threonine dehydrogenase (EC 1.1.1.103), encoded by WP_012501250.1.

Genes: WP_012499333.1, WP_012500494.1, WP_041468792.1, WP_012501204.1, WP_012499286.1, WP_012498776.1, WP_012498597.1, WP_012501250.1

Subsystem: Glycine and Serine Metabolism